daphnetin modification

Organism: Citrullus lanatus subsp. vulgaris cv. Charleston Gray
Source: WatermelonCyc enzyme list, placed on PMN pathways by enzyme name (computationally predicted pathway/genome database)

Reaction steps:
1. daphnetin + D-glucopyranose => daphnetin-8-glucoside + H2O (EC 2.4.1.-; RXN-13454)
   no enzyme is linked to this step in the database
2. UDP-α-D-glucose + daphnetin => UDP + 4-O- β -D-glucosyl-daphnetin + H+ (EC 2.4.1.126; RXN-13450)
   no enzyme is linked to this step in the database
3. S-adenosyl-L-methionine + daphnetin => S-adenosyl-L-homocysteine + 7-hydroxy-8-methoxycoumarin + H+ (EC 2.1.1.-; RXN-13448)
   no enzyme is linked to this step in the database
4. UDP-α-D-glucose + daphnetin => UDP + 3-O-β-D-glucosyl-daphnetin + H+ (EC 2.4.1.91; RXN-13452)
   enzyme: daphnetin 3-O-glucosyltransferase, encoded by CLCG11G016870, CLCG11G016900

Genes (2): CLCG11G016870, CLCG11G016900

Identifier: PWY-7055
Pathway class: Coumarins Biosynthesis
Linked pathways: daphnetin -> daphnin interconversion
Expected taxonomic range: Spermatophyta
Expected taxonomic range: Spermatophyta
References: PMID 18487633, 12480941, 10403826

Summary (from the reference record of this pathway):
Simple hydroxylated and methoxylated coumarins are widely distributed in plants as well as in microorganisms and animals. Contrary to that the more complex coumarins (e.g. bicoumarins) are often highly specific for certain plant families with only limited knowledge about their metabolic scope or physiological functions. Among the estimated 1000 natural occurring coumarins so far only a minority could be linked to metabolic activities in plants such as growth and development processes, or acting as peroxyl radical scavengers [PMID 12480941] and defense agents. Daphnetin (7,8-dihydroxycoumarin), the aglycone of daphnin, has been first isolated and characterized in Hydrangea macrophylla and later on shown to be present in other plant families as well (e.g. ). Daphnetin has been reported to undergo a variety of metabolic modifications. Besides position specific glycosylation in ring position 3 ([PMID 18487633]), 4 (), 7 () and 8 ( () daphnetin was also the exclusive substrate for a O-methyltransferase forming 7-hydroxy-8-methoxycoumarin (hydrangetin) ([PMID 12480941]). Interestingly, daphnetin had also been reported as a protein kinase inhibitor ([PMID 10403826]). The fact that its methoxylation modulated the kinase inhibition and as a result influenced cold acclimation and photosystem II excitation pressure in rye ([PMID 12480941]) has been discussed as a hormone-like signaling event () which has not been reported for coumarins before.
